UDP-alpha-D-glucuronate biosynthesis in Micromonospora endolithica

Class: Nucleotide-sugar biosynthesis. Proteins placed by automatic annotation (unreviewed entries).

Sub-pathway: UDP-alpha-D-glucuronate from UDP-alpha-D-glucose
Step 1 of 1: UDP-glucose 6-dehydrogenase (EC 1.1.1.22). Genes: D7223_20085 (A0A3A9Z4X9)
  UDP-alpha-D-glucose + 2 NAD(+) + H2O = UDP-alpha-D-glucuronate + 2 NADH + 3 H(+) [RHEA:23596]
